Aminobenzoate degradation in Gardnerella kenyensis
Subsystem of 2026100.4 (emmamglass/bacterialvaginosis_interactions), a genome-scale metabolic model of Gardnerella kenyensis. It holds 3 reactions and 2 genes.
The model file names no subsystems; reactions are grouped by the subsystem or pathway that their identifiers have in BiGG, VMH, KEGG or MetaCyc, so a group may be only a fragment of its pathway.
Identifiers like lagg:B0E33_10030 are KEGG genes, often of other species, which seem to stand in for this genome's matching genes.

- Nitrobenzol + NADPH + H+ <-> Nitrosobenzene + H2O + NADP in the cytosol. nitrosobenzene:NADP+ oxidoreductase (EC 1.7.1.-), encoded by ag:AAK26512.
- NADPH + H+ + Nitrosobenzene <-> N-Hydroxyarylamine + NADP in the cytosol. hydroxylaminobenzene:NADP+ oxidoreductase (EC 1.7.1.-), encoded by ag:AAK26512.
- Benzamide + H2O -> Benzoate + NH3 in the cytosol. Acylamide aminohydrolase (EC 3.5.1.4), encoded by lagg:B0E33_10030.

Genes: ag:AAK26512, lagg:B0E33_10030